Organism: Rattus rattus
Source: Rat Genome Database Pathway Ontology annotations
Evidence codes: ISO sequence orthology

Genes annotated directly: ISO from SMPDB (25):
- Adra1a (adrenoceptor alpha 1A)
- Atp1a1 (ATPase Na+/K+ transporting subunit alpha 1)
- Atp1a3 (ATPase Na+/K+ transporting subunit alpha 3)
- Atp1b1 (ATPase Na+/K+ transporting subunit beta 1)
- Atp1b2 (ATPase Na+/K+ transporting subunit beta 2)
- Atp1b3 (ATPase Na+/K+ transporting subunit beta 3)
- Atp1b4 (ATPase Na+/K+ transporting family member beta 4)
- Cacna1a (calcium voltage-gated channel subunit alpha1 A)
- Cacna2d2 (calcium voltage-gated channel auxiliary subunit alpha2delta 2)
- Cacnb1 (calcium voltage-gated channel auxiliary subunit beta 1)
- Chrna4 (cholinergic receptor nicotinic alpha 4 subunit)
- Chrnb2 (cholinergic receptor nicotinic beta 2 subunit)
- Drd1 (dopamine receptor D1)
- Fxyd2 (FXYD domain containing ion transport regulator 2)
- Grin1 (glutamate ionotropic receptor NMDA type subunit 1)
- Grin2a (glutamate ionotropic receptor NMDA type subunit 2A)
- Grin3a (glutamate ionotropic receptor NMDA type subunit 3A)
- Htr1a (5-hydroxytryptamine receptor 1A)
- Kcnip2 (potassium voltage-gated channel interacting protein 2)
- Oprm1 (opioid receptor mu 1)
- Pcsk2 (proprotein convertase subtilisin/kexin type 2)
- Pomc (proopiomelanocortin)
- Scn10a (sodium voltage-gated channel alpha subunit 10)
- Scn1b (sodium voltage-gated channel beta subunit 1)
- Slc6a4 (solute carrier family 6 member 4)

Pathway: bupivacaine pharmacodynamics pathway
The pathway of bupivacaine-target interaction and of the biochemical or physiological responses to drug. It acts mainly as a voltage-gated sodium channel blocker. Genetic variations can cause differences in the response of the organism to the drug.
Identifier: PW:0002194
Parent terms: is a bupivacaine drug pathway
